Pathway: Amyotrophic lateral sclerosis - Macaca fascicularis (crab-eating macaque) (part 1 of 2)
KEGG pathway mcf05014
Organism: Macaca fascicularis (crab-eating macaque) (Eukaryotes > Animals > Mammals > Primates)
Projected from a reference pathway through KEGG orthologs, so not all of it need apply to this organism.
Class: Human Diseases > Neurodegenerative disease

Amyotrophic lateral sclerosis (ALS) is a neurodegenerative disorder characterized by a progressive degeneration of motor neurons in the brain and spinal cord. In 90% of patients, ALS is sporadic, with no clear genetic linkage. On the other hand, the remaining 10% of cases show familial inheritance, with mutations in SOD1, TDP43(TARDBP), FUS, or C9orf72 genes being the most frequent causes. In spite of such difference, familial ALS and sporadic ALS have similarities in their pathological features. Proposed disease mechanisms contributing to motor neuron degeneration in ALS are: impaired proteostasis, aberrant RNA processing, mitochondrial disfunction and oxidative stress, microglia activation, and axonal dysfunction.

Interactions and regulation (reference wiring, genes placed by orthology):
- APAF1 activates CASP9.
- CASP9 activates CASP3.
- CASP1 activates BID.
- TARDBP inhibits ND1 group (ND1, ND2, ND3, ND4, ND4L, ND5, ND6, NDUFV1, NDUFV2, NDUFV3, NDUFA1, NDUFA2, NDUFA3, COXFA4, COXFA4L2, NDUFA5, NDUFA6, NDUFA7, NDUFA8, NDUFA9, NDUFA10, NDUFAB1, NDUFA11, NDUFA12, NDUFA13, NDUFB1, NDUFB2, NDUFB3, NDUFB4, NDUFB5, NDUFB6, NDUFB7, NDUFB8, NDUFB9, NDUFB10, NDUFB11, NDUFS1, NDUFS2, NDUFS3, NDUFS4, NDUFS5, NDUFS6, NDUFS7, NDUFS8, NDUFC1, NDUFC2, 123567534 [ND6], 123568763 [ND6], 102122521 [NDUFV2], 102122243 [NDUFA1], 102130049 [NDUFA3], 102143510 [NDUFA3], 102145434 [NDUFA3], 123570998 [NDUFA4], 123571785 [NDUFA4], 123574038 [NDUFA4], 123574384 [NDUFA4], 123575129 [NDUFA4], 123575527 [NDUFA4], 102132705 [NDUFA5], 102142948 [NDUFA5], 123573105 [NDUFA5], 102134986 [NDUFAB1], 123571832 [NDUFB1], 102135077 [NDUFB3], 107130321 [NDUFB3], 123568388 [NDUFB3], 102140432 [NDUFB4], 102138041 [NDUFB8], 102139978 [NDUFB8], 102146522 [NDUFB9], 102140374 [NDUFB11], 102117050 [NDUFS2], 102143409 [NDUFS5], 102146369 [NDUFS5], 123566851 [NDUFS5]).
- BCL2L1 has lost its interaction with CYCS group (CYCS, 102117102 [CYC], 102120841 [CYC], 102123704 [CYC], 102125088 [CYC], 102127614 [CYC], 102136392 [CYC], 102141866 [CYC], 107127908 [CYC], 107130218 [CYC]).
- CYCS group activates CASP9.
- BAX indirectly activates CYCS group.
- BAD indirectly activates CYCS group.
- BCL2 binds SOD1/102123468 [SOD1].
- SOD1/102123468 [SOD1] activates Superoxide/Hydrogen peroxide/Peroxynitrite.
- SOD1/102123468 [SOD1] inhibits BCL2, TOMM40L/TOMM40 and VDAC1.
- SOD1/102123468 [SOD1] indirectly inhibits SDHA group (SDHA, SDHB, SDHC, SDHD, 102127185 [SDHC], 102127751 [SDHC], 102134309 [SDHC], 123570066 [SDHD], 135966624 [SDHD]) and COX3 group (COX3, COX1, COX2, COX4I2, COX4I1, COX5A, COX5B, COX6A2, COX6A1, COX6B2, COX6B1, COX6C, COX7A2L, COX7A2, COX7A1, COX7B2, COX7B, COX7C, COX8C, COX8A, 102138538 [COX4], 102123322 [COX5A], 102118619 [COX5B], 102124626 [COX5B], 102139072 [COX6A], 102121560 [COX6B], 123573614 [COX6C], 102135667 [COX7A], 123571146 [COX7A], 123572206 [COX7A], 123573518 [COX7A], 123573477 [COX7B], 102137362 [COX7C], 123567561 [COX7C], 123568376 [COX7C], 123569483 [COX7C], 123570224 [COX7C], 123572509 [COX7C], 123572831 [COX7C], 123573956 [COX7C], 123574408 [COX7C], 123574442 [COX7C], 123575162 [COX7C]).
- Superoxide/Hydrogen peroxide/Peroxynitrite inhibits SLC1A2.
- BCL2 has lost its interaction with CYCS group.
- ALS2 binds RAC1/102134837 [RAC1].
- ALS2 has lost its interaction with RAB5A.
- NOS2/102121432 [NOS2] activates Nitric oxide.
- PINK1 activates PRKN.
- The complex of TBK1 + TANK activates SMCR8 by phosphorylation.
- The complex of TBK1 + TANK has lost its interaction with OPTN and SQSTM1.
- SQSTM1 has lost its interaction with MAP1LC3B group (MAP1LC3B, MAP1LC3A, MAP1LC3C, 102133082 [MAP1LC], 102146106 [MAP1LC]).
- OPTN has lost its interaction with MAP1LC3B group.
- MTOR inhibits the complex of ULK1/ULK2 + ATG13 + RB1CC1 + ATG101 by phosphorylation.
- The complex of C9orf72 + WDR41 + SMCR8 activates RAB8A/RAB39B.
- RAB1A/102128653 [RAB1A] has lost its interaction with C9orf72.
- C9orf72 has lost its interaction with the complex of ULK1/ULK2 + ATG13 + RB1CC1 + ATG101.
- AMBRA1 activates the complex of BECN1/BECN2 + PIK3R4 + NRBF2 + PIK3C3 + ATG14 by phosphorylation.
- The complex of BECN1/BECN2 + PIK3R4 + NRBF2 + PIK3C3 + ATG14 activates 1-Phosphatidyl-1D-myo-inositol 3-phosphate.
- 1-Phosphatidyl-1D-myo-inositol 3-phosphate activates WIPI2/WIPI1.
- ATG2B/ATG2A binds WIPI2/WIPI1.
- SOD1/102123468 [SOD1] inhibits the complex of PSMA6 group (PSMA6, PSMA2, PSMA4, PSMA8, PSMA7, PSMA5, PSMA1, PSMA3, PSMB6, PSMB7, PSMB3, PSMB2, PSMB5, PSMB1, PSMB4, 102141988 [PSMB3]) + PSMC2 group (PSMC2, PSMC1, PSMC4, PSMC6, PSMC3, PSMC5, PSMD2, PSMD1, PSMD3, PSMD9, PSMD12, PSMD11, PSMD6, PSMD7, PSMD13, PSMD4, PSMD14, PSMD8, ADRM1, SEM1, 107129296 [PSMC1], 102124883 [PSMC6]) by phosphorylation.
- SOD1/102123468 [SOD1] has lost its interaction with PPP3CB group (PPP3CB, PPP3CC, PPP3CA, PPP3R2, PPP3R1).
- SOD1/102123468 [SOD1] inhibits DERL1.
- PPP3CB group has lost its interaction with TARDBP.
- TARDBP indirectly inhibits the complex of PSMA6 group + PSMC2 group.
- The complex of ULK1/ULK2 + ATG13 + ATG101 activates the complex of BECN1/BECN2 + PIK3R4 + NRBF2 + PIK3C3 + ATG14 by phosphorylation.
- NCBP1 binds RNA.
- NXF1 group (NXF1, NXF3, 102132398 [NXF], 102133037 [NXF], 102133156 [NXF]) binds RNA.
- ALYREF binds RNA.
- NXT2/NXT1 binds RNA.
- SRSF3/SRSF7 binds RNA.
- The complex of PRKN + HDAC6 activates TARDBP by ubiquitination.
- TARDBP has lost its interaction with RNA.
- FUS has lost its interaction with RNA.
- ATXN2/ATXN2L has lost its interaction with RNA.
- HNRNPA1 group (HNRNPA1, HNRNPA3, HNRNPA1L2, HNRNPA2B1, 102116509 [HNRNPA1_3], 102117856 [HNRNPA1_3], 102136413 [HNRNPA1_3], 102136910 [HNRNPA1_3], 102137490 [HNRNPA1_3], 102142924 [HNRNPA1_3], 135965297 [HNRNPA1_3], 135966198 [HNRNPA1_3], 135970530 [HNRNPA1_3]) has lost its interaction with RNA.
- L-Glutamate activates GRIA1 group (GRIA1, GRIA2, GRIN1, GRIN2A, GRIN2B, GRIN2C, GRIN2D).
- SOD1/102123468 [SOD1] inhibits HSPA5 by phosphorylation.
- HSPA5 inhibits ATF6, ERN1 and EIF2AK3 by phosphorylation.
- ERN1 activates XBP1 and TRAF2.
- TRAF2 activates MAP3K5 and 102115795 [CASP12].
- ATF6 induces expression of DDIT3.
- EIF2AK3 activates EIF2S1.
- EIF2S1 activates ATF4.
- ATF4 induces expression of DDIT3.
- CHCHD10 has lost its interaction with TARDBP.
- TNF activates TNFRSF1A/TNFRSF1B.
- TNFRSF1A/TNFRSF1B activates DAXX.
- DAXX activates MAP3K5.
- MAP3K5 activates MAP2K3 and MAP2K6 by phosphorylation.
- MAP2K6 activates MAPK12 group (MAPK12, MAPK13, MAPK14, MAPK11) by phosphorylation.
- MAPK12 group phosphorylates NEFL, NEFM and NEFH.
- NEFH inhibits KIF5A group (KIF5A, KIF5C, KIF5B, KLC1, KLC2, KLC3, KLC4).
- NEFM inhibits KIF5A group.
- NEFL inhibits KIF5A group.
- MAP2K3 activates MAPK12 group by phosphorylation.
- NOS1 activates Nitric oxide.
- NRG1 group (NRG1, NRG2, NRG3, NRG4) has lost its interaction with ERBB4.
- Copper activates SOD1/102123468 [SOD1].
- SOD1/102123468 [SOD1] activates Hydrogen peroxide.
- GPX2 group (GPX2, GPX5, GPX6, GPX3, GPX1, GPX8, GPX7) activates H2O.
- CAT activates H2O.
- SOD1/102123468 [SOD1] activates Hydroxyl radical.
- Hydroxyl radical inhibits NEFL, NEFM and NEFH.
- SOD1/102123468 [SOD1] inhibits NEFL.
- PRPH binds NEFL, NEFM and NEFH.
- SOD1/102123468 [SOD1] inhibits the complex of HAP1 + DCTN1 group (DCTN1, DCTN2, DCTN3, DCTN4, DCTN5, DCTN6, ACTR1A, ACTR1B, ACTR10, 102141378 [DCTN6]) + DNAH14 group (DNAH14, DNAH1, DNAH8, DNAH9, DNAH6, DNAH3, DNAH7, DNAH12, DNAH2, DNAH17, DNAH11, DNAH5, DNAH10, DNALI1, DNAI1, DNAI2, DNAL1, DNAL4).

Genes:
- SDHA (102126003): succinate dehydrogenase [ubiquinone] flavoprotein subunit, mitochondrial isoform X2 [K00234; EC 1.3.5.1]
- SDHB (101865119): succinate dehydrogenase [ubiquinone] iron-sulfur subunit, mitochondrial [K00235; EC 1.3.5.1]
- 102127185: succinate dehydrogenase (ubiquinone) cytochrome b560 subunit [K00236]
- 102127751: succinate dehydrogenase (ubiquinone) cytochrome b560 subunit [K00236]
- 102134309: succinate dehydrogenase (ubiquinone) cytochrome b560 subunit [K00236]
- SDHC (102145957): succinate dehydrogenase cytochrome b560 subunit, mitochondrial isoform X16 [K00236]
- SDHD (102132064): succinate dehydrogenase [ubiquinone] cytochrome b small subunit, mitochondrial isoform X1 [K00237]
- 123570066: succinate dehydrogenase (ubiquinone) membrane anchor subunit [K00237]
- 135966624: succinate dehydrogenase (ubiquinone) membrane anchor subunit [K00237]
- 102132017: cytochrome b-c1 complex subunit Rieske, mitochondrial [K00411; EC 7.1.1.8]
- UQCRFS1 (102133631): cytochrome b-c1 complex subunit Rieske, mitochondrial [K00411; EC 7.1.1.8]
- CYTB (7857749): cytochrome b [K00412]
- CYC1 (102145737): cytochrome c1, heme protein, mitochondrial isoform X1 [K00413]
- UQCRC1 (102117433): cytochrome b-c1 complex subunit 1, mitochondrial [K00414]
- UQCRC2 (102135041): cytochrome b-c1 complex subunit 2, mitochondrial [K00415]
- 102115384: cytochrome b-c1 complex subunit 6, mitochondrial-like [K00416]
- 102123032: ubiquinol-cytochrome c reductase subunit 6 [K00416]
- 102134501: cytochrome b-c1 complex subunit 6, mitochondrial-like [K00416]
- UQCRH (102136267): cytochrome b-c1 complex subunit 6, mitochondrial isoform X1 [K00416]
- UQCRB (102117303): cytochrome b-c1 complex subunit 7 isoform X1 [K00417]
- 102131145: LOW QUALITY PROTEIN: cytochrome b-c1 complex subunit 7-like [K00417]
- 102128183: cytochrome b-c1 complex subunit 8-like [K00418]
- UQCRQ (102133057): cytochrome b-c1 complex subunit 8 [K00418]
- UQCR10 (102133949): cytochrome b-c1 complex subunit 9 isoform X1 [K00419]
- UQCR11 (102128659): cytochrome b-c1 complex subunit 10 [K00420]
- GPX2 (102121293): glutathione peroxidase 2 [K00432; EC 1.11.1.9]
- GPX5 (102137743): epididymal secretory glutathione peroxidase isoform X1 [K00432; EC 1.11.1.9]
- GPX6 (102138381): glutathione peroxidase 6 [K00432; EC 1.11.1.9]
- GPX3 (102139026): glutathione peroxidase 3 isoform X1 [K00432; EC 1.11.1.9]
- GPX1 (102142036): glutathione peroxidase 1 isoform X1 [K00432; EC 1.11.1.9]
- GPX8 (102142115): probable glutathione peroxidase 8 isoform X1 [K00432; EC 1.11.1.9]
- GPX7 (102146723): glutathione peroxidase 7 [K00432; EC 1.11.1.9]
- PIK3C3 (102136293): phosphatidylinositol 3-kinase catalytic subunit type 3 isoform X1 [K00914; EC 2.7.1.137]
- CASP1 (102118885): caspase-1 [K01370; EC 3.4.22.36]
- APAF1 (102137473): apoptotic protease-activating factor 1 isoform X1 [K02084]
- ATP8 (7857741): ATP synthase F0 subunit 8 [K02125]
- ATP6 (7857742): ATP synthase F0 subunit 6 [K02126]
- ATP5PB (102115672): ATP synthase peripheral stalk subunit b, mitochondrial isoform X3 [K02127]
- 102129216: F-type H+-transporting ATPase subunit b [K02127]
- 102133775: LOW QUALITY PROTEIN: ATP synthase F(0) complex subunit B1, mitochondrial-like [K02127]
- 102115461: ATP synthase F(0) complex subunit C1, mitochondrial-like [K02128]
- 102119656: ATP synthase F(0) complex subunit C3, mitochondrial-like [K02128]
- ATP5MC3 (102121361): ATP synthase F(0) complex subunit C3, mitochondrial isoform X1 [K02128]
- 102121456: ATP synthase F(0) complex subunit C1, mitochondrial-like [K02128]
- 102121583: LOW QUALITY PROTEIN: ATP synthase F(0) complex subunit C1, mitochondrial-like [K02128]
- 102122149: F-type H+-transporting ATPase subunit c [K02128]
- ATP5MC2 (102126511): ATP synthase F(0) complex subunit C2, mitochondrial isoform X1 [K02128]
- 102129485: F-type H+-transporting ATPase subunit c [K02128]
- ATP5MC1 (102137931): ATP synthase F(0) complex subunit C1, mitochondrial [K02128]
- 102144904: ATP synthase F(0) complex subunit C1, mitochondrial-like [K02128]
- ATP5MC2 (141406880): ATP synthase F(0) complex subunit C2, mitochondrial [K02128]
- ATP5PF (102117567): ATP synthase peripheral stalk subunit F6, mitochondrial isoform X2 [K02131]
- ATP5F1A (102123745): ATP synthase F(1) complex subunit alpha, mitochondrial [K02132]
- 102139602: ATP synthase subunit beta, mitochondrial-like [K02133; EC 7.1.2.2]
- ATP5F1B (102140105): ATP synthase F(1) complex subunit beta, mitochondrial [K02133; EC 7.1.2.2]
- ATP5F1D (102144739): ATP synthase F(1) complex subunit delta, mitochondrial isoform X1 [K02134]
- ATP5F1E (102119570): ATP synthase F(1) complex subunit epsilon, mitochondrial [K02135]
- ATP5F1C (102133224): ATP synthase F(1) complex subunit gamma, mitochondrial isoform X2 [K02136]
- ATP5PO (102127470): ATP synthase peripheral stalk subunit OSCP, mitochondrial [K02137]
- 102130613: ATP synthase subunit O, mitochondrial-like [K02137]
- 102116154: ATP synthase subunit d, mitochondrial-like [K02138]
- ATP5PD (102142021): ATP synthase peripheral stalk subunit d, mitochondrial isoform X2 [K02138]
- 123568667: ATP synthase subunit d, mitochondrial-like [K02138]
- BAD (102121921): bcl2-associated agonist of cell death [K02158]
- BAX (102132255): apoptosis regulator BAX isoform X7 [K02159]
- BCL2 (102138212): apoptosis regulator Bcl-2 [K02161]
- CASP3 (102144182): caspase-3 isoform X1 [K02187; EC 3.4.22.56]
- COX1 (7857739): cytochrome c oxidase subunit I [K02256; EC 7.1.1.9]
- COX2 (7857740): cytochrome c oxidase subunit II [K02261]
- COX3 (7857743): cytochrome c oxidase subunit III [K02262]
- 102138538: cytochrome c oxidase subunit 4 [K02263]
- COX4I2 (102139855): cytochrome c oxidase subunit 4 isoform 2, mitochondrial isoform X2 [K02263]
- COX4I1 (102144280): cytochrome c oxidase subunit 4 isoform 1, mitochondrial isoform X2 [K02263]
- 102123322: LOW QUALITY PROTEIN: cytochrome c oxidase subunit 5A, mitochondrial-like [K02264]
- COX5A (102135848): cytochrome c oxidase subunit 5A, mitochondrial [K02264]
- 102118619: cytochrome c oxidase subunit 5b [K02265]
- 102124626: cytochrome c oxidase subunit 5b [K02265]
- COX5B (102132790): cytochrome c oxidase subunit 5B, mitochondrial [K02265]
- COX6A2 (102116497): cytochrome c oxidase subunit 6A2, mitochondrial [K02266]
- 102139072: cytochrome c oxidase subunit 6A1, mitochondrial-like [K02266]
- COX6A1 (102141433): cytochrome c oxidase subunit 6A1, mitochondrial [K02266]
- 102121560: cytochrome c oxidase subunit 6b [K02267]
- COX6B2 (102130191): cytochrome c oxidase subunit 6B2 [K02267]
- COX6B1 (102143756): cytochrome c oxidase subunit 6B1 [K02267]
- COX6C (102137297): cytochrome c oxidase subunit 6C [K02268]
- 123573614: cytochrome c oxidase subunit 6c [K02268]
- COX7A2L (102118608): cytochrome c oxidase subunit 7A2-like, mitochondrial isoform X2 [K02270]
- COX7A2 (102126517): cytochrome c oxidase subunit 7A2, mitochondrial [K02270]
- COX7A1 (102132250): cytochrome c oxidase subunit 7A1, mitochondrial [K02270]
- 102135667: cytochrome c oxidase subunit 7A-related protein, mitochondrial-like [K02270]
- 123571146: cytochrome c oxidase subunit 7a [K02270]
- 123572206: cytochrome c oxidase subunit 7A2, mitochondrial-like [K02270]
- 123573518: cytochrome c oxidase subunit 7A2, mitochondrial-like [K02270]
- COX7B2 (102123270): cytochrome c oxidase subunit 7B2, mitochondrial [K02271]
- COX7B (102124180): cytochrome c oxidase subunit 7B, mitochondrial [K02271]
- 123573477: cytochrome c oxidase subunit 7B, mitochondrial-like [K02271]
- COX7C (102129733): cytochrome c oxidase subunit 7C, mitochondrial [K02272]
- 102137362: cytochrome c oxidase subunit 7c [K02272]
- 123567561: cytochrome c oxidase subunit 7c [K02272]
- 123568376: cytochrome c oxidase subunit 7c [K02272]
- 123569483: cytochrome c oxidase subunit 7C, mitochondrial-like [K02272]
- 123570224: cytochrome c oxidase subunit 7c [K02272]
- 123572509: cytochrome c oxidase subunit 7c [K02272]
- 123572831: cytochrome c oxidase subunit 7c [K02272]
- 123573956: cytochrome c oxidase subunit 7c [K02272]
- 123574408: cytochrome c oxidase subunit 7c [K02272]
- 123574442: cytochrome c oxidase subunit 7c [K02272]
- 123575162: cytochrome c oxidase subunit 7c [K02272]
- COX8C (102122063): cytochrome c oxidase subunit 8C, mitochondrial isoform X3 [K02273]
- COX8A (102139510): cytochrome c oxidase subunit 8A, mitochondrial [K02273]
- DAXX (101866078): death domain-associated protein 6 isoform X1 [K02308]
- PSMA1 (101926612): proteasome subunit alpha type-1 isoform X1 [K02725; EC 3.4.25.1]
- PSMA2 (101866581): proteasome subunit alpha type-2 [K02726; EC 3.4.25.1]
- PSMA3 (101865478): proteasome subunit alpha type-3 isoform X1 [K02727; EC 3.4.25.1]
- PSMA4 (101926424): proteasome subunit alpha type-4 isoform X1 [K02728; EC 3.4.25.1]
- PSMA5 (101925588): proteasome subunit alpha type-5 isoform X1 [K02729; EC 3.4.25.1]
- PSMA6 (101866963): proteasome subunit alpha type-6 isoform X1 [K02730; EC 3.4.25.1]
- PSMA8 (101866612): proteasome subunit alpha type-7-like [K02731; EC 3.4.25.1]
- PSMA7 (102137340): proteasome subunit alpha type-7 [K02731; EC 3.4.25.1]
- PSMB1 (102141417): proteasome subunit beta type-1 [K02732; EC 3.4.25.1]
- PSMB2 (102116447): proteasome subunit beta type-2 [K02734; EC 3.4.25.1]
- PSMB3 (102124773): proteasome subunit beta type-3 isoform X1 [K02735; EC 3.4.25.1]
- 102141988: proteasome subunit beta type-3-like [K02735; EC 3.4.25.1]
- PSMB4 (101926075): proteasome subunit beta type-4 [K02736; EC 3.4.25.1]
- PSMB5 (101865806): proteasome subunit beta type-5 [K02737; EC 3.4.25.1]
- PSMB6 (101926377): proteasome subunit beta type-6 isoform X1 [K02738; EC 3.4.25.1]
- PSMB7 (101926640): proteasome subunit beta type-7 [K02739; EC 3.4.25.1]
- PSMD2 (102137573): 26S proteasome non-ATPase regulatory subunit 2 isoform X1 [K03028]
- PSMD4 (102138179): 26S proteasome non-ATPase regulatory subunit 4 isoform X1 [K03029]
- PSMD14 (102130095): 26S proteasome non-ATPase regulatory subunit 14 isoform X1 [K03030]
- PSMD8 (102129176): 26S proteasome non-ATPase regulatory subunit 8 [K03031]
- PSMD1 (102124843): 26S proteasome non-ATPase regulatory subunit 1 [K03032]
- PSMD3 (102122711): 26S proteasome non-ATPase regulatory subunit 3 [K03033]
- PSMD12 (101925535): 26S proteasome non-ATPase regulatory subunit 12 [K03035]
- PSMD11 (102128230): 26S proteasome non-ATPase regulatory subunit 11 isoform X1 [K03036]
- PSMD6 (101866673): 26S proteasome non-ATPase regulatory subunit 6 isoform X1 [K03037]
- PSMD7 (102123783): 26S proteasome non-ATPase regulatory subunit 7 isoform X1 [K03038]
- PSMD13 (102141324): 26S proteasome non-ATPase regulatory subunit 13 isoform X1 [K03039]
- PSMC2 (101867279): 26S proteasome regulatory subunit 7 [K03061]
- PSMC1 (101925039): 26S proteasome regulatory subunit 4 isoform X1 [K03062]
- 107129296: 26S proteasome regulatory subunit 4 [K03062]
- PSMC4 (101864886): 26S proteasome regulatory subunit 6B [K03063]
- PSMC6 (102122953): 26S proteasome regulatory subunit 10B isoform X2 [K03064]
- 102124883: LOW QUALITY PROTEIN: 26S proteasome regulatory subunit 10B [K03064]
- PSMC3 (101865964): 26S proteasome regulatory subunit 6A [K03065]
- PSMC5 (101865051): 26S proteasome regulatory subunit 8 isoform X2 [K03066]
- TNF (102139631): tumor necrosis factor [K03156]
- TNFRSF1A (102135285): tumor necrosis factor receptor superfamily member 1A [K03158]
- TRAF2 (101925175): TNF receptor-associated factor 2 isoform X4 [K03173; EC 2.3.2.27]
- EIF2S1 (101925386): eukaryotic translation initiation factor 2 subunit 1 [K03237]
- CAT (102146075): catalase [K03781; EC 1.11.1.6]
- ND1 (7857751): NADH dehydrogenase subunit 1 [K03878; EC 7.1.1.2]
- ND2 (7857750): NADH dehydrogenase subunit 2 [K03879; EC 7.1.1.2]
- ND3 (7857744): NADH dehydrogenase subunit 3 [K03880; EC 7.1.1.2]
- ND4 (7857746): NADH dehydrogenase subunit 4 [K03881; EC 7.1.1.2]
- ND4L (7857745): NADH dehydrogenase subunit 4L [K03882; EC 7.1.1.2]
- ND5 (7857747): NADH dehydrogenase subunit 5 [K03883; EC 7.1.1.2]
- 123567534: NADH-ubiquinone oxidoreductase chain 6-like [K03884; EC 7.1.1.2]
- 123568763: NADH-ubiquinone oxidoreductase chain 6-like [K03884; EC 7.1.1.2]
- ND6 (7857748): NADH dehydrogenase subunit 6 [K03884; EC 7.1.1.2]
- NDUFS1 (101865238): NADH-ubiquinone oxidoreductase 75 kDa subunit, mitochondrial isoform X1 [K03934; EC 7.1.1.2]
- NDUFS2 (101925833): NADH dehydrogenase [ubiquinone] iron-sulfur protein 2, mitochondrial isoform X1 [K03935; EC 7.1.1.2]
- 102117050: LOW QUALITY PROTEIN: NADH dehydrogenase [ubiquinone] iron-sulfur protein 2, mitochondrial-like [K03935; EC 7.1.1.2]
- NDUFS3 (102135711): NADH dehydrogenase [ubiquinone] iron-sulfur protein 3, mitochondrial [K03936; EC 7.1.1.2]
- NDUFS4 (102137128): NADH dehydrogenase [ubiquinone] iron-sulfur protein 4, mitochondrial isoform X3 [K03937]
- NDUFS5 (101867140): NADH dehydrogenase [ubiquinone] iron-sulfur protein 5 [K03938]
- 102143409: NADH dehydrogenase (ubiquinone) Fe-S protein 5 [K03938]
- 102146369: NADH dehydrogenase (ubiquinone) Fe-S protein 5 [K03938]
- 123566851: NADH dehydrogenase [ubiquinone] iron-sulfur protein 5-like [K03938]
- NDUFS6 (101865852): NADH dehydrogenase [ubiquinone] iron-sulfur protein 6, mitochondrial isoform X1 [K03939]
- NDUFS7 (102119049): NADH dehydrogenase [ubiquinone] iron-sulfur protein 7, mitochondrial isoform X4 [K03940; EC 7.1.1.2]
- NDUFS8 (101866792): NADH dehydrogenase [ubiquinone] iron-sulfur protein 8, mitochondrial isoform X11 [K03941; EC 7.1.1.2]
- NDUFV1 (102124346): NADH dehydrogenase [ubiquinone] flavoprotein 1, mitochondrial [K03942; EC 7.1.1.2]
- 102122521: NADH dehydrogenase [ubiquinone] flavoprotein 2, mitochondrial [K03943; EC 7.1.1.2]
- NDUFV2 (102124686): NADH dehydrogenase [ubiquinone] flavoprotein 2, mitochondrial isoform X15 [K03943; EC 7.1.1.2]
- NDUFV3 (102117222): NADH dehydrogenase [ubiquinone] flavoprotein 3, mitochondrial isoform X1 [K03944]
- 102122243: NADH dehydrogenase [ubiquinone] 1 alpha subcomplex subunit 1-like [K03945]
- NDUFA1 (102144790): NADH dehydrogenase [ubiquinone] 1 alpha subcomplex subunit 1 [K03945]
- NDUFA2 (101925194): NADH dehydrogenase [ubiquinone] 1 alpha subcomplex subunit 2 [K03946]
- NDUFA3 (102122399): NADH dehydrogenase [ubiquinone] 1 alpha subcomplex subunit 3 isoform X5 [K03947]
- 102130049: NADH dehydrogenase [ubiquinone] 1 alpha subcomplex subunit 3-like [K03947]
- 102143510: NADH dehydrogenase [ubiquinone] 1 alpha subcomplex subunit 3-like [K03947]
- 102145434: NADH dehydrogenase (ubiquinone) 1 alpha subcomplex subunit 3 [K03947]
- COXFA4 (101925169): cytochrome c oxidase subunit NDUFA4 [K03948]
- COXFA4L2 (102122883): NADH dehydrogenase [ubiquinone] 1 alpha subcomplex subunit 4-like 2 [K03948]
- 123570998: cytochrome c oxidase subunit NDUFA4-like [K03948]
- 123571785: cytochrome c oxidase subunit NDUFA4-like [K03948]
